Organism: Hypsibius exemplaris. Proteins placed by automatic annotation (unreviewed entries).

Member: carnitine O-palmitoyltransferase (EC 2.3.1.21). Genes: BV898_03660 (A0A1W0X4Q7)
  (R)-carnitine + hexadecanoyl-CoA = O-hexadecanoyl-(R)-carnitine + CoA [RHEA:12661]
Member. Genes: BV898_04292 (A0A1W0X2J7)
  4,8-dimethylnonanoyl-CoA + (R)-carnitine = O-4,8-dimethylnonanoyl-(R)-carnitine + CoA [RHEA:44860]
Member. Genes: BV898_01299 (A0A1W0XB33)
  (3E,5Z)-octadienoyl-CoA = (2E,4E)-octadienoyl-CoA [RHEA:45244]
  (3E,5Z,8Z,11Z,14Z)-eicosapentaenoyl-CoA = (2E,4E,8Z,11Z,14Z)-eicosapentaenoyl-CoA [RHEA:45224]

Pathway: fatty acid beta-oxidation (lipid metabolism) in Hypsibius exemplaris.
